Pathway: Valine, leucine and isoleucine degradation - Providencia zhejiangensis
KEGG pathway pzn00280
Organism: Providencia zhejiangensis (Prokaryotes > Bacteria > Enterobacteria > Providencia)
The steps and any description are KEGG's general ones. This genome's genes are matched to them by orthology.
Only part of this genome's gene assignments is listed here.
Class: Metabolism > Amino acid metabolism

Reactions
- L-Leucine <=> 4-Methyl-2-oxopentanoate. L-Leucine + 2-Oxoglutarate <=> 4-Methyl-2-oxopentanoate + L-Glutamate (R01090, EC 2.6.1.42). Catalysed by branched-chain amino acid aminotransferase: ACE2AM_18205.
- Enzyme N6-(dihydrolipoyl)lysine => Enzyme N6-(lipoyl)lysine. Enzyme N6-(dihydrolipoyl)lysine + NAD+ <=> Enzyme N6-(lipoyl)lysine + NADH + H+ (R07618, EC 1.8.1.4). Catalysed by dihydrolipoyl dehydrogenase: lpdA (ACE2AM_06540).
- 2-Methylbut-2-enoyl-CoA => (2S,3S)-3-Hydroxy-2-methylbutanoyl-CoA. (2S,3S)-3-Hydroxy-2-methylbutanoyl-CoA <=> 2-Methylbut-2-enoyl-CoA + H2O (R04204, EC 4.2.1.17). Catalysed by enoyl-CoA hydratase: paaF (ACE2AM_00790); 3-hydroxyacyl-CoA dehydrogenase / enoyl-CoA hydratase / 3-hydroxybutyryl-CoA epimerase: fadJ (ACE2AM_07825); 3-hydroxyacyl-CoA dehydrogenase / enoyl-CoA hydratase / 3-hydroxybutyryl-CoA epimerase / enoyl-CoA isomerase: fadB (ACE2AM_02775).
- (2S,3S)-3-Hydroxy-2-methylbutanoyl-CoA <=> 2-Methylacetoacetyl-CoA. (2S,3S)-3-Hydroxy-2-methylbutanoyl-CoA + NAD+ <=> 2-Methylacetoacetyl-CoA + NADH + H+ (R04203, EC 1.1.1.35). Catalysed by 3-hydroxyacyl-CoA dehydrogenase / enoyl-CoA hydratase / 3-hydroxybutyryl-CoA epimerase: fadJ; 3-hydroxyacyl-CoA dehydrogenase / enoyl-CoA hydratase / 3-hydroxybutyryl-CoA epimerase / enoyl-CoA isomerase: fadB.
- 2-Methylacetoacetyl-CoA => Propanoyl-CoA + Acetyl-CoA. Propanoyl-CoA + Acetyl-CoA <=> CoA + 2-Methylacetoacetyl-CoA (R00927, EC 2.3.1.16). Catalysed by acetyl-CoA acyltransferase: fadA (ACE2AM_02770), fadI (ACE2AM_07820).
- Acetyl-CoA <=> Acetoacetyl-CoA. 2 Acetyl-CoA <=> CoA + Acetoacetyl-CoA (R00238, EC 2.3.1.16). Catalysed by acetyl-CoA acyltransferase: fadA, fadI.
- 2-Methylprop-2-enoyl-CoA => (S)-3-Hydroxyisobutyryl-CoA. 2-Methylprop-2-enoyl-CoA + H2O <=> (S)-3-Hydroxyisobutyryl-CoA (R04224, EC 4.2.1.17). Catalysed by enoyl-CoA hydratase: paaF; 3-hydroxyacyl-CoA dehydrogenase / enoyl-CoA hydratase / 3-hydroxybutyryl-CoA epimerase: fadJ; 3-hydroxyacyl-CoA dehydrogenase / enoyl-CoA hydratase / 3-hydroxybutyryl-CoA epimerase / enoyl-CoA isomerase: fadB.
- 3-Methylcrotonyl-CoA <=> 3-Hydroxyisovaleryl-CoA. 3-Hydroxyisovaleryl-CoA <=> 3-Methylcrotonyl-CoA + H2O (R04137, EC 4.2.1.17). Catalysed by enoyl-CoA hydratase: paaF; 3-hydroxyacyl-CoA dehydrogenase / enoyl-CoA hydratase / 3-hydroxybutyryl-CoA epimerase: fadJ; 3-hydroxyacyl-CoA dehydrogenase / enoyl-CoA hydratase / 3-hydroxybutyryl-CoA epimerase / enoyl-CoA isomerase: fadB.
- L-Valine <=> 3-Methyl-2-oxobutanoic acid. L-Valine + 2-Oxoglutarate <=> 3-Methyl-2-oxobutanoic acid + L-Glutamate (R01214, EC 2.6.1.42). Catalysed by branched-chain amino acid aminotransferase: ACE2AM_18205.
- L-Isoleucine <=> (S)-3-Methyl-2-oxopentanoic acid. L-Isoleucine + 2-Oxoglutarate <=> (S)-3-Methyl-2-oxopentanoic acid + L-Glutamate (R02199, EC 2.6.1.42). Catalysed by branched-chain amino acid aminotransferase: ACE2AM_18205.
